MapMan bin: Lipid metabolism > glycerolipid biosynthesis > phosphatidylethanolamine > extramitochondrial phosphatidylserine decarboxylation pathway
Species: Elaeis guineensis
Database: MapMan bin assignment (PLAZA 5.0)
Identifier: 5.2.4.2
Parent bin: Lipid metabolism > glycerolipid biosynthesis > phosphatidylethanolamine
Child terms with annotated genes: Lipid metabolism > glycerolipid biosynthesis > phosphatidylethanolamine > extramitochondrial phosphatidylserine decarboxylation pathway > phosphatidylserine decarboxylase (1)

Lipid metabolism > glycerolipid biosynthesis > phosphatidylethanolamine > extramitochondrial phosphatidylserine decarboxylation pathway > phosphatidylserine decarboxylase (1):
p5.00_sc00045_p0084
